1445614.3 (emmamglass/ProbioticsAndWomensHealth): Tryptophan metabolism
Organism: Actinotignum sanguinis
6 reactions and 6 genes.
The model file names no subsystems; reactions are grouped by the subsystem or pathway that their identifiers have in BiGG, VMH, KEGG or MetaCyc, so a group may be only a fragment of its pathway.
Gene identifiers with a prefix, such as asw:CVS48_11365, appear to be sequence matches in KEGG and can belong to other species.

1. Arylformamidase (rxn34212_c), EC 3.5.1.9
   N-Formylkynurenine + H2O <-> L-Kynurenine + Formate + H+  (cytosol)
   Genes: asw:CVS48_11365 or pfre:RM25_2130

2. Aryl-formylamine amidohydrolase (rxn03362_c), EC 3.5.1.9
   5-Hydroxy-N-formylkynurenine + H2O <-> 5-Hydroxykynurenine + Formate + H+  (cytosol)
   Genes: asw:CVS48_11365 or pfre:RM25_2130

3. N-Formylanthranilate amidohydrolase (rxn00729_c), EC 3.5.1.9
   Formylanthranilate + H2O <-> Formate + H+ + Anthranilate  (cytosol)
   Genes: asw:CVS48_11365 or pfre:RM25_2130

4. 2-Aminomuconate Aminohydrolase (rxn02743_c), EC 3.5.99.5
   o-Aminomuconate + H2O -> 4-Oxalocrotonate + NH3  (cytosol)
   Genes: sufl:FIL70_14010

5. Indole Acetamide Hydrolase (rxn38702_c), EC 3.5.1.4
   Indole-3-acetamide + H2O -> Indoleacetate + NH3  (cytosol)
   Genes: asg:FB03_07940 or lagg:B0E33_10030 or vei:Veis_0353

6. 2-Oxoadipate Dehydrogenase Complex (rxn01418_c), EC 1.2.4.2, 1.8.1.4, 2.3.1.61
   NAD + CoA + 2-Oxoadipate <-> Glutaryl-CoA + NADH + CO2  (cytosol)

Genes: asw:CVS48_11365, pfre:RM25_2130, sufl:FIL70_14010, asg:FB03_07940, lagg:B0E33_10030, vei:Veis_0353